Organism: Avicennia marina
Source: MapMan bin assignment (PLAZA 5.0)

Genes assigned to this bin (1):
- MSTRG.9851

MapMan bin: Cell cycle organisation > organellar DNA replication > genome stability maintenance > regulatory factor (MSH1)
Identifier: 13.5.8.5
Parent bin: Cell cycle organisation > organellar DNA replication > genome stability maintenance
